Carbohydrate-active enzymes of one genome, by CAZy family (locus or protein name [GenBank protein]).
Glycoside Hydrolases (GH) in 12 proteins; GlycosylTransferases (GT) in 27 proteins; Carbohydrate Esterases (CE) in 3 proteins; Carbohydrate-Binding Modules (CBM) in 2 proteins

GH13 (1): WCX87_10220 [XAU07566.1]
GH19 (1): WCX87_02340 [XAU08209.1]
GH23 (2): WCX87_04320 [XAU08589.1]; WCX87_04910 [XAU08701.1]
GH23+CBM50+CBM50+CBM50 (1): WCX87_05615 [XAU08838.1]
GH25 (1): WCX87_04775 [XAU08679.1]
GH57 (2): WCX87_04365 [XAU08598.1]; WCX87_04370 [XAU08599.1]
GH73 (1): WCX87_10845 [XAU07686.1]
GH102 (1): WCX87_06545 [XAU06861.1]
GH166+CE21 (1): WCX87_05380 [XAU08793.1]
GT2 (6): WCX87_11040 [XAU07725.1]; WCX87_03645 [XAU08463.1]; WCX87_11055 [XAU07728.1]; WCX87_03525 [XAU08439.1]; WCX87_11045 [XAU07726.1]; WCX87_03475 [XAU08430.1]
GT4 (5): WCX87_11025 [XAU07722.1]; WCX87_11050 [XAU07727.1]; WCX87_05390 (PelF) [XAU08795.1]; WCX87_03655 [XAU08465.1]; WCX87_11065 [XAU07730.1]
GT5 (2): WCX87_04380 [XAU08601.1]; WCX87_04390 (GlgA) [XAU08603.1]
GT9 (4): WCX87_11105 (WaaF) [XAU07738.1]; WCX87_11075 [XAU07732.1]; WCX87_06425 [XAU06837.1]; WCX87_08800 (WaaC) [XAU07296.1]
GT19 (1): WCX87_06760 (LpxB) [XAU06904.1]
GT28 (1): WCX87_01450 (MurG) [XAU08049.1]
GT30 (1): WCX87_09530 (WaaA) [XAU07432.1]
GT35 (1): WCX87_04350 (GlgP) [XAU08595.1]
GT51 (1): WCX87_09855 [XAU07496.1]
GT66 (1): WCX87_03350 [XAU08406.1]
GT81 (1): WCX87_10215 [XAU07565.1]
GT119 (2): WCX87_01445 [XAU08048.1]; WCX87_08060 [XAU07153.1]
GTnc (1): WCX87_00640 (PseG) [XAU07897.1]
CE4 (1): WCX87_10485 [XAU07618.1]
CE11 (1): WCX87_09185 (LpxC) [XAU07366.1]
CBM48+GH13 (1): WCX87_04395 (GlgB) [XAU08604.1]

Together, these records describe Hydrocurvibacter mobilis HSL3-2.